Organism: Planomonospora parontospora subsp. sphaerica. Proteins placed by automatic annotation (unreviewed entries).

Member: phosphogluconate dehydratase (EC 4.2.1.12). Genes: edd (PS9374_00115, A0A161LGC8)
  6-phospho-D-gluconate = 2-dehydro-3-deoxy-6-phospho-D-gluconate + H2O [RHEA:17277]

Pathway: Entner-Doudoroff pathway (carbohydrate metabolism) in Planomonospora parontospora subsp. sphaerica.
